Pathway: Glyoxylate and dicarboxylate metabolism - Diaphorobacter limosus
KEGG pathway dls00630
Organism: Diaphorobacter limosus (Prokaryotes > Bacteria > Betaproteobacteria > Diaphorobacter)
Projected from a reference pathway through KEGG orthologs, so not all of it need apply to this organism.
Class: Metabolism > Carbohydrate metabolism

## Glyoxylate cycle (module M00012, complete in this genome)
1. Acetyl-CoA + Oxaloacetate <=> Citrate. Citrate + CoA <=> Acetyl-CoA + H2O + Oxaloacetate (R00351, EC 2.3.3.1, 2.3.3.5). Catalysed by citrate synthase: gltA (P4826_02055); 2-methylcitrate synthase: prpC (P4826_14310).
2. Citrate <=> cis-Aconitate. Citrate <=> cis-Aconitate + H2O (R01325, EC 4.2.1.3). Catalysed by aconitate hydratase 2 / 2-methylisocitrate dehydratase: acnB (P4826_02105); aconitate hydratase A / 2-methylisocitrate dehydratase: P4826_07160.
3. cis-Aconitate <=> Isocitrate. Isocitrate <=> cis-Aconitate + H2O (R01900, EC 4.2.1.3). Catalysed by aconitate hydratase 2 / 2-methylisocitrate dehydratase: acnB; aconitate hydratase A / 2-methylisocitrate dehydratase: P4826_07160.
4. Isocitrate => Glyoxylate. Isocitrate <=> Succinate + Glyoxylate (R00479, EC 4.1.3.1). Catalysed by isocitrate/methylisocitrate lyase: aceA (P4826_06235).
5. Acetyl-CoA + Glyoxylate <=> (S)-Malate. (S)-Malate + CoA <=> Acetyl-CoA + H2O + Glyoxylate (R00472, EC 2.3.3.9). Catalysed by malate synthase: P4826_14675.
6. (S)-Malate <=> Oxaloacetate. (S)-Malate + NAD+ <=> Oxaloacetate + NADH + H+ (R00342, EC 1.1.1.37). Catalysed by malate dehydrogenase: P4826_02090.

## Propanoyl-CoA metabolism, propanoyl-CoA => succinyl-CoA (module M00741, partly present)
1. Propanoyl-CoA => (S)-Methylmalonyl-CoA. ATP + Propanoyl-CoA + HCO3- <=> ADP + Orthophosphate + (S)-Methylmalonyl-CoA (R01859, EC 6.4.1.3). Catalysed by propionyl-CoA carboxylase alpha subunit: accC (P4826_04095); propionyl-CoA carboxylase beta subunit: P4826_04115; acetyl-CoA/propionyl-CoA/long-chain acyl-CoA carboxylase, biotin carboxylase, biotin carboxyl carrier protein: P4826_04660.
2. (S)-Methylmalonyl-CoA => (R)-Methylmalonyl-CoA. Reaction R02765. No gene is listed for this step.
3. (R)-Methylmalonyl-CoA <=> Succinyl-CoA (R00833, EC 5.4.99.2). Catalysed by methylmalonyl-CoA mutase: scpA (P4826_04135).

## Further reactions
- Acetyl-CoA => Acetoacetyl-CoA. 2 Acetyl-CoA <=> CoA + Acetoacetyl-CoA (R00238, EC 2.3.1.9). Catalysed by acetyl-CoA C-acetyltransferase: P4826_04210, P4826_05615, bktB (P4826_05775), P4826_09950, P4826_12215.
- Acetoacetyl-CoA => (R)-3-Hydroxybutanoyl-CoA. (R)-3-Hydroxybutanoyl-CoA + NADP+ <=> Acetoacetyl-CoA + NADPH + H+ (R01977, EC 1.1.1.36). Catalysed by acetoacetyl-CoA reductase: phbB (P4826_04205).
- 2-Phosphoglycolate => Glycolate. 2-Phosphoglycolate + H2O <=> Glycolate + Orthophosphate (R01334, EC 3.1.3.18). Catalysed by phosphoglycolate phosphatase: gph (P4826_14800), P4826_18925.
- Glycolate + Oxygen <=> Glyoxylate + Hydrogen peroxide (R00475, EC 1.1.3.15). Catalysed by glycolate dehydrogenase FAD-linked subunit: P4826_10905; glycolate dehydrogenase FAD-binding subunit: glcE (P4826_11775); glycolate dehydrogenase iron-sulfur subunit: glcF (P4826_11770).
- Hydrogen peroxide => Oxygen. 2 Hydrogen peroxide <=> Oxygen + 2 H2O (R00009, EC 1.11.1.6). Catalysed by catalase: P4826_09820, P4826_13440.
- Glyoxylate + L-Glutamate => 2-Oxoglutarate + Glycine. Glycine + 2-Oxoglutarate <=> Glyoxylate + L-Glutamate (R00372, EC 2.6.1.-). Catalysed by 2-aminoadipate transaminase: P4826_15290, P4826_19160.
- Glyoxylate => Glycine. L-Alanine + Glyoxylate <=> Pyruvate + Glycine (R00369, EC 2.6.1.-). Catalysed by 2-aminoadipate transaminase: P4826_15290, P4826_19160.
- Glycine => L-Serine. 5,10-Methylenetetrahydrofolate + Glycine + H2O <=> Tetrahydrofolate + L-Serine (R00945, EC 2.1.2.1). Catalysed by glycine hydroxymethyltransferase: glyA (P4826_06505).
- Hydroxypyruvate => D-Glycerate. D-Glycerate + NAD+ <=> Hydroxypyruvate + NADH + H+ (R01388, EC 1.1.1.81). Catalysed by glyoxylate/hydroxypyruvate/2-ketogluconate reductase: P4826_01870; glyoxylate/hydroxypyruvate reductase: P4826_09770.
- Hydroxypyruvate => D-Glycerate. D-Glycerate + NADP+ <=> Hydroxypyruvate + NADPH + H+ (R01392, EC 1.1.1.79, 1.1.1.81). Catalysed by glyoxylate/hydroxypyruvate/2-ketogluconate reductase: P4826_01870; glyoxylate/hydroxypyruvate reductase: P4826_09770.
- Glycine => Ammonia. Glycine + Tetrahydrofolate + NAD+ <=> 5,10-Methylenetetrahydrofolate + Ammonia + CO2 + NADH + H+ (R01221, EC 1.4.1.27). Catalysed by glycine cleavage system P protein (glycine dehydrogenase): gcvP (P4826_05745); dihydrolipoyl dehydrogenase: lpdA (P4826_06190), lpdA (P4826_14040), lpdA (P4826_15450); glycine cleavage system T protein (aminomethyltransferase): gcvT (P4826_05735); glycine cleavage system H protein: gcvH (P4826_05740), P4826_13560.
- Glyoxylate => 2-Hydroxy-3-oxopropanoate. 2 Glyoxylate <=> 2-Hydroxy-3-oxopropanoate + CO2 (R00013, EC 4.1.1.47). Catalysed by tartronate-semialdehyde synthase: gcl (P4826_07275).
- Formate <=> CO2. Formate + NAD+ <=> H+ + CO2 + NADH (R00519, EC 1.17.1.9). Catalysed by formate dehydrogenase major subunit: fdnG (P4826_13520); formate dehydrogenase iron-sulfur subunit: fdxH (P4826_13525); formate dehydrogenase subunit gamma: P4826_13530.
- Glycolate <=> Glyoxylate. Glycolate + NADP+ <=> Glyoxylate + NADPH + H+ (R00465, EC 1.1.1.79). Catalysed by glyoxylate/hydroxypyruvate/2-ketogluconate reductase: P4826_01870; glyoxylate/hydroxypyruvate reductase: P4826_09770.
- Glycolate => Glyoxylate. Glycolate + Acceptor <=> Glyoxylate + Reduced acceptor (R00476, EC 1.1.99.14). Catalysed by glycolate dehydrogenase FAD-linked subunit: P4826_10905; glycolate dehydrogenase FAD-binding subunit: glcE; glycolate dehydrogenase iron-sulfur subunit: glcF.
- L-Glutamate => L-Glutamine. ATP + L-Glutamate + Ammonia <=> ADP + Orthophosphate + L-Glutamine (R00253, EC 6.3.1.2). Catalysed by glutamine synthetase: glnA (P4826_00225).
- Hydroxypyruvate <=> 2-Hydroxy-3-oxopropanoate (R01394, EC 5.3.1.22). Catalysed by hydroxypyruvate isomerase: hyi (P4826_07270).
- D-Glycerate <=> 2-Hydroxy-3-oxopropanoate. D-Glycerate + NAD+ <=> 2-Hydroxy-3-oxopropanoate + NADH + H+ (R01745, EC 1.1.1.60). Catalysed by 2-hydroxy-3-oxopropionate reductase: P4826_07265.
- D-Glycerate <=> 2-Hydroxy-3-oxopropanoate. D-Glycerate + NADP+ <=> 2-Hydroxy-3-oxopropanoate + NADPH + H+ (R01747, EC 1.1.1.60). Catalysed by 2-hydroxy-3-oxopropionate reductase: P4826_07265.
- D-Glycerate => 2-Phospho-D-glycerate. D-Glycerate + ATP <=> 2-Phospho-D-glycerate + ADP (R08572, EC 2.7.1.165). Catalysed by glycerate 2-kinase: P4826_07295.
- Acetate => Acetyl-CoA. ATP + Acetate + CoA <=> AMP + Diphosphate + Acetyl-CoA (R00235, EC 6.2.1.1). Catalysed by acetyl-CoA synthetase: acs (P4826_18210).
- N-Formylderivatives => Formate. N-Formyl-L-glutamate + H2O <=> Formate + L-Glutamate (R00525, EC 3.5.1.68). Catalysed by N-formylglutamate deformylase: hutG (P4826_01090).
- N-Formylderivatives => Formate. 10-Formyltetrahydrofolate + H2O <=> Formate + Tetrahydrofolate (R00944, EC 3.5.1.10). Catalysed by formyltetrahydrofolate deformylase: purU (P4826_10895).
- N-Formylderivatives => Formate. L-Formylkynurenine + H2O <=> Formate + L-Kynurenine (R01959, EC 3.5.1.9). Catalysed by arylformamidase: kynB (P4826_07050).
- meso-Tartaric acid <=> 2-Hydroxy-3-oxosuccinate. meso-Tartaric acid + NAD+ <=> 2-Hydroxy-3-oxosuccinate + NADH + H+ (R02545, EC 1.1.1.93). Catalysed by tartrate dehydrogenase/decarboxylase / D-malate dehydrogenase: P4826_01135, P4826_07305.
- (R,R)-Tartaric acid <=> 2-Hydroxy-3-oxosuccinate. (R,R)-Tartaric acid + NAD+ <=> 2-Hydroxy-3-oxosuccinate + NADH + H+ (R06180, EC 1.1.1.93). Catalysed by tartrate dehydrogenase/decarboxylase / D-malate dehydrogenase: P4826_01135, P4826_07305.

## Modules complete in this genome
- Glyoxylate cycle (M00012)
- Glycine cleavage system (M00621)
